jasmonoyl-L-isoleucine inactivation

Organism: Zea mays Oh7B
Source: MaizeGDB_E2P2_Oh7B E2P2 pathway table (computationally predicted pathway/genome database)

Identifier: PWY-7859
Pathway class: Metabolite Inactivation
Linked pathways: (+)-7-epi-jasmonoyl-L-isoleucine -> jasmonoyl-amino acid conjugates biosynthesis I
Expected taxonomic range: Viridiplantae
Expected taxonomic range: Viridiplantae
References: PMID 27459369, 17995915, 21576464, 25210037, 24467969, 12637544

Summary (from the reference record of this pathway):
Jasmonates, including the conjugate jasmonoyl-L-isoleucine (JA-ILe), are an important class of compounds, related to jasmonic acid, found in many, if not all, plant species. These compounds may participate in a number of biological processes including resistance to herbivores and some pathogens, senescence, reproductive development, and protection against ozone [PMID 16807821, 17513307, 19025383]. The hormonal action of jasmonate is controlled by the precise balance between its biosynthesis and inactivation. One of the main inactivation pathways is the oxidation of jasmonoyl-L-isoleucine at the C-12 position. Three successive oxidation steps, catalyzed by cytochromes P450 CYP94B3 and CYP94C1, can convert the compound to (+)-7-epi-12-hydroxyjasmonoyl-L-isoleucine (12-OHJA), (+)-7-epi-12-oxojasmonoyl-L-isoleucine and (+)-7-epi-12-hydroxy-12-oxojasmonoyl-L-isoleucine [PMID 22215670, 26164240]. The biological role of 12-OHJA is ambiguous. It has been shown to induce tuber formation in potatoes. It appears not to effect root growth and germination in tomato [PMID 17995915], although it does prompt distinct sets of transcriptional changes in that plant [PMID 17995915]. 12OH-JA-Ile is less effective than JA-Ile in promoting COI1-JAZ interaction, although it still maintains some activity as a receptor ligand [PMID 21576464]. 12COOH-JA-Ile, on the other hand, is completely inactive in promoting COI1-JAZ interaction [PMID 25210037]. A branching point exists at the level of (+)-7-epi-12-hydroxyjasmonoyl-L-isoleucine due to the action of hydrolases encoded by the ILL4 and ILL6 genes, which liberate the isoleucyl group, generating cis-tuberonic acid, which so far appears to be inactive. cis-tuberonic acid is known to be sulfated into a 12-hydroxyjasmonate sulfate (12-OHJA) [PMID 17995915] and glucosylated into cis-tuberonic acid glucoside [PMID 24467969]. No biological activity has been attributed to the sulfated 12-OHJA derivative. Unlike methyl JA, a 12-hydroxyjasmonate sulfate does not inhibit germination or root elongation in tomato seedlings [PMID 17995915]. Its fate is also not clear, but it is not likely to be a hydrolyzable storage form of hydroxyjasmonate because the Arabidopsis genome is not predicted to encode sulfatases [PMID 12637544].

Reaction steps:
1. (+)-7-epi-jasmonoyl-L-isoleucine + NADPH + dioxygen + H+ => (+)-7-epi-12-hydroxyjasmonoyl-L-isoleucine + NADP+ + H2O (EC 1.14.13; RXN-12421)
   enzyme: enzyme, encoded by Zm00038ab009610, Zm00038ab093040, Zm00038ab143700, Zm00038ab172630, Zm00038ab293470, Zm00038ab391210
2. (+)-7-epi-12-hydroxyjasmonoyl-L-isoleucine + a reduced [NADPH-hemoprotein reductase] + dioxygen => (+)-7-epi-12-oxojasmonoyl-L-isoleucine + an oxidized [NADPH-hemoprotein reductase] + 2 H2O (RXN-18479)
   no enzyme is linked to this step in the database
3. (+)-7-epi-12-oxojasmonoyl-L-isoleucine + a reduced [NADPH-hemoprotein reductase] + dioxygen => (+)-7-epi-12-hydroxy-12-oxojasmonoyl-L-isoleucine + H2O + an oxidized [NADPH-hemoprotein reductase] + H+ (RXN-18480)
   no enzyme is linked to this step in the database
4. (+)-7-epi-12-hydroxyjasmonoyl-L-isoleucine + H2O => cis-tuberonic acid + L-isoleucine (EC 3.5.1.127; RXN-18481)
   enzyme: jasmonoyl-L-amino acid hydrolase, encoded by Zm00038ab079000, Zm00038ab158350, Zm00038ab163170, Zm00038ab214760, Zm00038ab230250, Zm00038ab369710
   follows step 1
5. UDP-α-D-glucose + cis-tuberonic acid => cis-tuberonic acid glucoside + UDP + H+ (EC 2.4.1.-; RXN-18482)
   no enzyme is linked to this step in the database
6. tuberonic acid + 3'-phosphoadenylyl-sulfate => adenosine 3',5'-bisphosphate + a 12-hydroxyjasmonate sulfate + H+ (EC 2.8.2; RXN-10451)
   enzyme: enzyme, encoded by Zm00038ab054580, Zm00038ab190180
   follows step 4

Genes (14): Zm00038ab009610, Zm00038ab093040, Zm00038ab143700, Zm00038ab172630, Zm00038ab293470, Zm00038ab391210, Zm00038ab079000, Zm00038ab158350, Zm00038ab163170, Zm00038ab214760, Zm00038ab230250, Zm00038ab369710, Zm00038ab054580, Zm00038ab190180
